MapMan bin: Multi-process regulation > UPR (Unfolded Protein Response) signalling > IRE1-bZIP60 pathway > bifunctional protein kinase and ribonuclease (IRE1)
Species: Cenchrus purpureus
Database: MapMan bin assignment (PLAZA 5.0)
Identifier: 27.11.1.1
Parent bin: Multi-process regulation > UPR (Unfolded Protein Response) signalling > IRE1-bZIP60 pathway

Genes assigned to this bin (3):
- GWHGAORA007177
- GWHGAORA007194
- GWHGAORA048613
